leukotriene C4 synthase deficiency pathway
Pan paniscus, Rat Genome Database Pathway Ontology annotations

An autosomal recessive condition resulting from alteration in leukotriene C4 synthesis due to defects in the LTC4 synthase gene.

Identifier: PW:0002491
Synonyms: LTC4 synthase deficiency pathway
Parent terms: is a inborn error of metabolism pathway
Evidence codes: ISO sequence orthology

Genes annotated directly: ISO from SMPDB (27):
- LTA4H (leukotriene A4 hydrolase)
- PTGIS (prostaglandin I2 synthase)
- PTGS1 (prostaglandin-endoperoxide synthase 1)
- CBR1 (carbonyl reductase 1)
- PTGES (prostaglandin E synthase)
- CYP2B6 (cytochrome P450 family 2 subfamily B member 6)
- ALOX15 (arachidonate 15-lipoxygenase)
- GGT1 (gamma-glutamyltransferase 1)
- AKR1C3 (aldo-keto reductase family 1 member C3)
- PTGS2 (prostaglandin-endoperoxide synthase 2)
- CYP2J2 (cytochrome P450 family 2 subfamily J member 2)
- TBXAS1 (thromboxane A synthase 1)
- GPX1 (glutathione peroxidase 1)
- ALOX12B (arachidonate 12-lipoxygenase, 12R type)
- PTGDS (prostaglandin D2 synthase)
- CYP4A11 (cytochrome P450 family 4 subfamily A member 11)
- LOC100971127 (arachidonate 15-lipoxygenase type B)
- CYP2U1 (cytochrome P450 family 2 subfamily U member 1)
- ALOX5 (arachidonate 5-lipoxygenase)
- ALOX12 (arachidonate 12-lipoxygenase, 12S type)
- CYP2E1 (cytochrome P450 family 2 subfamily E member 1)
- CYP2C8 (cytochrome P450 family 2 subfamily C member 8)
- EPHX2 (epoxide hydrolase 2)
- PRXL2B (peroxiredoxin like 2B)
- CYP4F3 (cytochrome P450 family 4 subfamily F member 3)
- CYP4F8 (cytochrome P450 family 4 subfamily F member 8)
- LTC4S (leukotriene C4 synthase)
